Cytoskeleton organisation > microfilament network > actin polymerisation > actin capping protein heterodimer
Oryza sativa Kitaake, MapMan bin assignment (PLAZA 5.0)

Identifier: 20.2.2.7
Parent bin: Cytoskeleton organisation > microfilament network > actin polymerisation
Child terms with annotated genes: Cytoskeleton organisation > microfilament network > actin polymerisation > actin capping protein heterodimer > component alpha (1); Cytoskeleton organisation > microfilament network > actin polymerisation > actin capping protein heterodimer > component beta (1)

Cytoskeleton organisation > microfilament network > actin polymerisation > actin capping protein heterodimer > component alpha (1):
- OsKitaake07g113900

Cytoskeleton organisation > microfilament network > actin polymerisation > actin capping protein heterodimer > component beta (1):
OsKitaake03g198500
